Pathway: DNA replication - Skermanella cutis
KEGG pathway skt03030
Organism: Skermanella cutis (Prokaryotes > Bacteria > Alphaproteobacteria > Skermanella)
Projected from a reference pathway through KEGG orthologs, so not all of it need apply to this organism.
Class: Genetic Information Processing > Replication and repair

## Genes
IGS68_00910: 3'-5' exonuclease [K02342; EC 2.7.7.7]
IGS68_16175: PAS domain-containing protein [K02342; EC 2.7.7.7]
IGS68_21895: 3'-5' exonuclease [K02342; EC 2.7.7.7]
dnaQ (IGS68_26375): DNA polymerase III subunit epsilon [K02342; EC 2.7.7.7]
IGS68_34080: hypothetical protein [K02342; EC 2.7.7.7]
dnaE (IGS68_13290): DNA polymerase III subunit alpha [K02337; EC 2.7.7.7]
IGS68_01725: DNA polymerase III subunit gamma/tau [K02343; EC 2.7.7.7]
IGS68_12645: DNA polymerase III subunit delta' [K02341; EC 2.7.7.7]
IGS68_27490: DNA polymerase III subunit delta [K02340; EC 2.7.7.7]
IGS68_18375: DNA polymerase III subunit chi [K02339; EC 2.7.7.7]
IGS68_00010: DNA polymerase III subunit beta [K02338; EC 2.7.7.7]
IGS68_18535: replicative DNA helicase [K02314; EC 5.6.2.3]
IGS68_14305: DNA primase [K02316; EC 2.7.7.101]
IGS68_14255: single-stranded DNA-binding protein [K03111]
ssb (IGS68_18845): single-stranded DNA-binding protein [K03111]
rnhA (IGS68_24660): ribonuclease HI [K03469; EC 3.1.26.4]
IGS68_17345: ribonuclease HII [K03470; EC 3.1.26.4]
polA (IGS68_24895): DNA polymerase I [K02335; EC 2.7.7.7]
ligA (IGS68_05925): NAD-dependent DNA ligase LigA [K01972; EC 6.5.1.2]
